Lipid metabolism > fatty acid biosynthesis > fatty acid desaturation > electron supply > NADH:cytochrome-b5 reductase (CBR1)
Capsicum annuum, MapMan bin assignment (PLAZA 5.0)

Identifier: 5.1.7.1.1
Parent bin: Lipid metabolism > fatty acid biosynthesis > fatty acid desaturation > electron supply

Genes assigned to this bin (1):
- CAN.G128.141
